dhurrin biosynthesis

Organism: Setaria italica
Source: SetariaCyc table of 20230103 (computationally predicted pathway/genome database)

Identifier: PWY-861
Pathway class: Cyanogenic Glucoside Biosynthesis
Evidence in the reference record: computational

Summary (from the reference record of this pathway):
Dhurrin is a cyanogenic glucoside produced by seedlings of Sorghum bicolor. It functions as a plant defense compound. [PMID 11312134, 10585420]

Reaction steps:
1. L-tyrosine + dioxygen + a reduced [NADPH-hemoprotein reductase] => N-hydroxy-L-tyrosine + H2O + an oxidized [NADPH-hemoprotein reductase] + H+ (EC 1.14.13.41; TYROSINE-N-MONOOXYGENASE-RXN)
   enzyme: tyrosine N-monooxygenase, encoded by Seita.9G184600, Seita.9G183500, Seita.9G184700, Seita.9G255400, Seita.4G236000, Seita.4G236100
2. N-hydroxy-L-tyrosine + dioxygen + a reduced [NADPH-hemoprotein reductase] => N,N-dihydroxy-L-tyrosine + an oxidized [NADPH-hemoprotein reductase] + H2O (EC 1.14.13.41; RXN-7748)
   enzyme: tyrosine N-monooxygenase, encoded by Seita.9G184600, Seita.9G183500, Seita.9G184700, Seita.9G255400, Seita.4G236000, Seita.4G236100
3. H+ + N,N-dihydroxy-L-tyrosine => (E)-4-hydroxyphenylacetaldehyde oxime + CO2 + H2O (EC 1.14.13.41; RXN-7749)
   enzyme: N,N-dihydroxy-L-tyrosine carboxy-lyase, encoded by Seita.9G184600, Seita.9G183500, Seita.9G184700, Seita.9G255400, Seita.4G236000, Seita.4G236100
4. (E)-4-hydroxyphenylacetaldehyde oxime => (Z)-[(4-hydroxyphenyl)acetaldehyde oxime] (RXN-18144)
   enzyme: enzyme, encoded by Seita.9G011300, Seita.9G010700, Seita.9G386100, Seita.9G011500, Seita.9G011200, Seita.9G386000, Seita.9G011100, Seita.9G010800, Seita.9G010400, Seita.9G385900, Seita.9G010600, Seita.9G010500, Seita.1G164900, Seita.4G236300, Seita.3G336900, Seita.2G107500
5. (Z)-[(4-hydroxyphenyl)acetaldehyde oxime] => 4-hydroxyphenylacetonitrile + H2O (RXN-12240)
   enzyme: enzyme, encoded by Seita.9G011300, Seita.9G010700, Seita.9G386100, Seita.9G011500, Seita.9G011200, Seita.9G386000, Seita.9G011100, Seita.9G010800, Seita.9G010400, Seita.9G385900, Seita.9G010600, Seita.9G010500, Seita.1G164900, Seita.4G236300, Seita.3G336900, Seita.2G107500
6. 4-hydroxyphenylacetonitrile + dioxygen + a reduced [NADPH-hemoprotein reductase] => (S)-4-hydroxymandelonitrile + H2O + an oxidized [NADPH-hemoprotein reductase] (EC 1.14.13.42; 1.14.13.42-RXN)
   enzyme: hydroxyphenylacetonitrile 2-monooxygenase, encoded by Seita.9G011300, Seita.9G010700, Seita.9G386100, Seita.9G011500, Seita.9G011200, Seita.9G386000, Seita.9G011100, Seita.9G010800, Seita.9G010400, Seita.9G385900, Seita.9G010600, Seita.9G010500, Seita.1G164900, Seita.4G236300, Seita.3G336900, Seita.2G107500
7. UDP-α-D-glucose + (S)-4-hydroxymandelonitrile => H+ + UDP + dhurrin (EC 2.4.1.85; RXN-743)
   enzyme: UDP-glucose:p-hydroxymandelonitrile-O-glucosyltransferase, encoded by Seita.9G086100, Seita.1G125200, Seita.1G214300

Genes (25): Seita.9G184600, Seita.9G183500, Seita.9G184700, Seita.9G255400, Seita.4G236000, Seita.4G236100, Seita.9G011300, Seita.9G010700, Seita.9G386100, Seita.9G011500, Seita.9G011200, Seita.9G386000, Seita.9G011100, Seita.9G010800, Seita.9G010400, Seita.9G385900, Seita.9G010600, Seita.9G010500, Seita.1G164900, Seita.4G236300, Seita.3G336900, Seita.2G107500, Seita.9G086100, Seita.1G125200, Seita.1G214300
